Organism: Eragrostis curvula
Source: MapMan bin assignment (PLAZA 5.0)

Genes assigned to this bin (11):
EJB05_00881 EJB05_06062 EJB05_08561 EJB05_08595 EJB05_09487 EJB05_16731 EJB05_20381 EJB05_20395 EJB05_24069 EJB05_39795 EJB05_53620

MapMan bin: Lipid metabolism > glycerolipid biosynthesis > phosphatidate > diacylglycerol kinase
Identifier: 5.2.1.4
Parent bin: Lipid metabolism > glycerolipid biosynthesis > phosphatidate
